# Protein biosynthesis > ribosome biogenesis > large ribosomal subunit (LSU) > LSU processome > pre-60S ribosomal subunit nuclear assembly > assembly factor (NSA1)

Organism: Quercus lobata
Source: MapMan bin assignment (PLAZA 5.0)

Genes assigned to this bin (4):
- LOC115954057 (WD repeat-containing protein DDB_G0290555-like)
- LOC115964142 (WD repeat-containing protein DDB_G0290555-like)
- LOC115973670 (uncharacterized LOC115973670)
- QL04p081834

Identifier: 17.1.2.2.1.3
Parent bin: Protein biosynthesis > ribosome biogenesis > large ribosomal subunit (LSU) > LSU processome > pre-60S ribosomal subunit nuclear assembly
